Path2Models BMID000000140479: Fatty acid elongation
Organism: Pyrobaculum calidifontis (strain JCM 11548 / VA1)
14 reactions and 11 genes.
The model assigns no subsystems; reactions are grouped by the KEGG pathway of their KEGG reaction, so a group may be only a fragment of its pathway. Arrows are two-way because the pipeline did not curate directions.

- CoA + 3-oxohexanoyl-CoA <=> acetyl-CoA(4-) + butanoyl-CoA in the intracellular. butanoyl-CoA:acetyl-CoA C-butanoyltransferase (EC 2.3.1.155, 2.3.1.16, 2.3.1.9), encoded by PCAL_RS03480 [Pcal_0649] or PCAL_RS04170 [Pcal_0781] or PCAL_RS04450 [Pcal_0837] or PCAL_RS06945 [Pcal_1309] or PCAL_RS05755 [Pcal_1084].
- CoA + 3-oxooctanoyl-CoA <=> acetyl-CoA(4-) + hexanoyl-CoA in the intracellular. Hexanoyl-CoA:acetyl-CoA C-acyltransferase (EC 2.3.1.155, 2.3.1.16, 2.3.1.9), encoded by PCAL_RS05755 [Pcal_1084].
- CoA + 3-oxodecanoyl-CoA <=> acetyl-CoA(4-) + octanoyl-CoA(4-) in the intracellular. Octanoyl-CoA:acetyl-CoA C-acyltransferase (EC 2.3.1.155, 2.3.1.16, 2.3.1.9), encoded by PCAL_RS05755 [Pcal_1084].
- CoA + 3-oxolauroyl-CoA <=> acetyl-CoA(4-) + decanoyl-CoA in the intracellular. Decanoyl-CoA:acetyl-CoA C-acyltransferase (EC 2.3.1.155, 2.3.1.16, 2.3.1.9), encoded by PCAL_RS05755 [Pcal_1084].
- CoA + 3-oxotetradecanoyl-CoA <=> acetyl-CoA(4-) + lauroyl-CoA(4-) in the intracellular. Lauroyl-CoA:acetyl-CoA C-acyltransferase (EC 2.3.1.155, 2.3.1.16, 2.3.1.9), encoded by PCAL_RS05755 [Pcal_1084].
- CoA + 3-oxopalmitoyl-CoA(4-) <=> acetyl-CoA(4-) + myristoyl-CoA(4-) in the intracellular. myristoyl-CoA:acetylCoA C-myristoyltransferase (EC 2.3.1.155, 2.3.1.16, 2.3.1.9), encoded by PCAL_RS05755 [Pcal_1084].
- H(+) + NADPH + trans-tetradec-2-enoyl-CoA <=> myristoyl-CoA(4-) + NADP(+) in the intracellular. trans-Tetradec-2-enoyl-CoA reductase (EC 1.3.1.38, 1.3.1.8), encoded by PCAL_RS01080 [Pcal_0199] or PCAL_RS06970 [Pcal_1313].
- H(+) + (E)-hexadec-2-enoyl-CoA + NADPH <=> NADP(+) + palmitoyl-CoA in the intracellular. hexadecanoyl-CoA:NADP+ trans-2-oxidoreductase (EC 1.3.1.38, 1.3.1.8), encoded by PCAL_RS01080 [Pcal_0199] or PCAL_RS06970 [Pcal_1313].
- H(+) + NADPH + trans-dodec-2-enoyl-CoA(4-) <=> lauroyl-CoA(4-) + NADP(+) in the intracellular. trans-Dodec-2-enoyl-CoA reductase (EC 1.3.1.38, 1.3.1.8), encoded by PCAL_RS01080 [Pcal_0199] or PCAL_RS06970 [Pcal_1313].
- H(+) + trans-dec-2-enoyl-CoA + NADPH <=> decanoyl-CoA + NADP(+) in the intracellular. trans-Dec-2-enoyl-CoA reductase (EC 1.3.1.38, 1.3.1.8), encoded by PCAL_RS01080 [Pcal_0199] or PCAL_RS06970 [Pcal_1313].
- H(+) + NADPH + trans-oct-2-enoyl-CoA <=> octanoyl-CoA(4-) + NADP(+) in the intracellular. trans-Oct-2-enoyl-CoA reductase (EC 1.3.1.38, 1.3.1.8), encoded by PCAL_RS01080 [Pcal_0199] or PCAL_RS06970 [Pcal_1313].
- H(+) + NADPH + trans-hex-2-enoyl-CoA <=> NADP(+) + hexanoyl-CoA in the intracellular. trans-Hex-2-enoyl-CoA reductase (EC 1.3.1.38, 1.3.1.8), encoded by PCAL_RS01080 [Pcal_0199] or PCAL_RS04455 [Pcal_0838] or PCAL_RS06970 [Pcal_1313].
- H2O + palmitoyl-CoA <=> H(+) + palmitate + CoA in the intracellular. Palmitoyl-CoA hydrolase (EC 3.1.2.2, 3.1.2.22), encoded by PCAL_RS04460 [Pcal_0839].
- H2O + trans-dec-2-enoyl-CoA <=> (S)-3-hydroxydecanoyl-CoA in the intracellular. (S)-Hydroxydecanoyl-CoA hydro-lyase (EC 4.2.1.17, 4.2.1.74), encoded by MetaCyc_GIX2_597_MONOMER or MetaCyc_GIX2_1336_MONOMER.

Genes: PCAL_RS03480, PCAL_RS04170, PCAL_RS04450, PCAL_RS06945, PCAL_RS05755, PCAL_RS01080, PCAL_RS06970, PCAL_RS04455, PCAL_RS04460, MetaCyc_GIX2_597_MONOMER, MetaCyc_GIX2_1336_MONOMER